Organism: Crossiella cryophila. Proteins placed by automatic annotation (unreviewed entries).

Sub-pathway: pyridoxine 5'-phosphate from D-erythrose 4-phosphate
Step 3 of 5: phosphoserine transaminase (EC 2.6.1.52). Genes: serC (HNR67_001639, A0A7W7C6R2)
  O-phospho-L-serine + 2-oxoglutarate = 3-phosphooxypyruvate + L-glutamate [RHEA:14329]
  4-(phosphooxy)-L-threonine + 2-oxoglutarate = (R)-3-hydroxy-2-oxo-4-phosphooxybutanoate + L-glutamate [RHEA:16573]

Pathway: pyridoxine 5'-phosphate biosynthesis (cofactor biosynthesis) in Crossiella cryophila.
